AGORA2 Ruminococcus sp SR1 5: Methionine and cysteine metabolism
Organism: Ruminococcus sp SR1 5
15 reactions and 25 genes.

1. Adenosylhomocysteinase, EC 3.3.1.1
   S-Adenosyl-L-homocysteine + Water ⇌ Adenosine + L-homocysteine  (cytosol)
   Genes: 657323.3.peg.18

2. O-Acetyl-L-homoserine acetate-lyase, EC 2.5.1.49
   O-Acetyl-L-homoserine + Reduced thioredoxin + thiosulfate(2-) ⇌ Acetate + proton + L-homocysteine + Sulfite + Oxidized thioredoxin  (cytosol)
   Genes: 657323.3.peg.1382 or 657323.3.peg.2602 or 657323.3.peg.2847

3. cysteine synthase (Thiosulfate), EC 2.5.1.47
   O-Acetyl-L-serine + Reduced thioredoxin + thiosulfate(2-) ⇌ Acetate + L-cysteine + proton + Sulfite + Oxidized thioredoxin  (cytosol)
   Genes: 657323.3.peg.2095

4. Cystathionine Beta-Synthase, EC 4.2.1.22
   L-homocysteine + L-serine → L-cystathionine + Water  (cytosol)
   Genes: 657323.3.2095_5.peg

5. cystathionine b-lyase, EC 4.4.1.8
   L-cystathionine + Water → L-homocysteine + Ammonium + Pyruvate  (cytosol)
   Genes: 657323.3.3579_12.peg or 657323.3.3580_12.peg

6. Methionine Synthase, EC 2.1.1.13
   5-Methyltetrahydrofolate + L-homocysteine → proton + L-methionine + 5,6,7,8-Tetrahydrofolate  (cytosol)
   Genes: 657323.3.1326.peg or 657323.3.151.peg or 657323.3.2625.peg

7. Methionine Adenosyltransferase, EC 2.5.1.6
   ATP + Water + L-methionine → S-Adenosyl-L-methionine + hydrogenphosphate + Diphosphate  (cytosol)
   Genes: 657323.3.peg.2553 or 657323.3.peg.2863

8. S-adenosylhomocysteine nucleosidase reversible, EC 3.2.2.9
   S-Adenosyl-L-homocysteine + Water ⇌ Adenine + S-Ribosyl-L-homocysteine  (cytosol)
   Genes: 657323.3.peg.1265 or 657323.3.peg.3107

9. S-ribosylhomocysteine cleavage enzyme, EC 4.4.1.21
   S-Ribosyl-L-homocysteine → 4,5-dihydroxy-2,3-pentanedione + L-homocysteine  (cytosol)
   Genes: 657323.3.peg.210

10. O-acetylhomoserine (thiol)-lyase, EC 2.5.1.49
   O-Acetyl-L-homoserine + Hydrogen sulfide → Acetate + proton + L-homocysteine  (cytosol)
   Genes: 657323.3.1382.peg or 657323.3.2602.peg or 657323.3.2847.peg

11. homoserine O-succinyltransferase, EC 2.3.1.46
   L-homoserine + Succinyl-CoA → Coenzyme A + O-Succinyl-L-homoserine  (cytosol)
   Genes: 657323.3.150.peg

12. O-succinylhomoserine lyase (H2S), irreversible, EC 4.2.99.9
   Hydrogen sulfide + O-Succinyl-L-homoserine → proton + L-homocysteine + Succinate  (cytosol)
   Genes: 657323.3.peg.1382 or 657323.3.peg.2602 or 657323.3.peg.2847

13. Serine acetyltransferase (EC 2.3.1.30)
   Acetyl-CoA + L-serine → O-Acetyl-L-serine + Coenzyme A  (cytosol)
   Genes: 657323.3.21_1.peg or 657323.3.2429_4.peg or 657323.3.2856_4.peg

14. cysteine synthase, EC 2.5.1.47
   O-Acetyl-L-serine + Hydrogen sulfide → Acetate + L-cysteine + proton  (cytosol)
   Genes: 657323.3.2095_5.peg

15. L-Serine Ammonia-Lyase Ec:4.3.1.17
   L-serine → Ammonium + Pyruvate  (cytosol)
   Genes: 657323.3.peg.3463 and 657323.3.peg.3464

Genes: 657323.3.peg.18, 657323.3.peg.1265, 657323.3.peg.3107, 657323.3.1382.peg, 657323.3.2602.peg, 657323.3.2847.peg, 657323.3.peg.1382, 657323.3.peg.2602, 657323.3.peg.2847, 657323.3.2095_5.peg, 657323.3.peg.2095, 657323.3.3579_12.peg, 657323.3.3580_12.peg, 657323.3.150.peg, 657323.3.peg.2553, 657323.3.peg.2863, 657323.3.1326.peg, 657323.3.151.peg, 657323.3.2625.peg, 657323.3.peg.210, 657323.3.21_1.peg, 657323.3.2429_4.peg, 657323.3.2856_4.peg, 657323.3.peg.3463, 657323.3.peg.3464